Xam_Biomass&Xanthan(completed_feb21)_model (davidoctaviobotero/Xpm_metabolic_model): Folate Metabolism
Organism: Xanthomonas phaseoli pv. manihotis str. CIO151
10 reactions and 8 genes.
The model file names no subsystems; reactions are grouped by the subsystem or pathway that their identifiers have in BiGG, VMH, KEGG or MetaCyc, so a group may be only a fragment of its pathway.

1. Alkaline phosphatase  Dihydroneopterin (AKP1), EC 3.1.3.1
   2-Amino-4-hydroxy-6-(erythro-1,2,3-trihydroxypropyl)dihydropteridine triphosphate + 3 H2O -> Dihydroneopterin + 2 H+ + 3 Phosphate  (cytosol)
   Genes: 1185660.4.peg.1832

2. Folate reductase (FOLR2), EC 1.5.1.3
   Folate + H+ + NADPH <-> 7,8-Dihydrofolate + NADP+  (cytosol)
   Genes: 1185660.4.peg.722 or 1185660.4.peg.892

3. Formyltetrahydrofolate deformylase (FTHFD), EC 3.5.1.10
   10-Formyltetrahydrofolate + H2O -> Formate + H+ + 5,6,7,8-Tetrahydrofolate  (cytosol)
   Genes: 1185660.4.peg.325

4. Folylpolyglutamate synthetase TM (FPGS_tm), EC 6.3.2.17
   ATP C10H12N5O13P3 + L-Glutamate + 5,6,7,8-Tetrahydrofolate -> ADP C10H12N5O10P2 + H+ + Phosphate + Tetrahydrofolyl Glu 2 C24H27N8O9  (cytosol)
   Genes: 1185660.4.peg.1057 and 1185660.4.peg.1057

5. GLUFORT
   N-Formimidoyl-L-glutamate + 5,6,7,8-Tetrahydrofolate <-> 5-Formiminotetrahydrofolate + L-Glutamate  (cytosol)
   Genes: 1185660.4.peg.3594

6. 5-Formyltetrahydrofolate (GLUFT), EC 2.1.2.5
   5-Formyltetrahydrofolate + L-Glutamate -> N-Formyl-L-glutamate + H+ + 5,6,7,8-Tetrahydrofolate  (cytosol)
   Genes: 1185660.4.peg.3594

7. Glycine Cleavage System (GLYCL), EC 1.4.4.2, 1.8.1.4, 2.1.2.10
   CO2 + 5,10-Methylenetetrahydrofolate + NADH + Ammonium <-> Glycine + NAD+ + 5,6,7,8-Tetrahydrofolate  (cytosol)
   Genes: 1185660.4.peg.3174

8. Methenyltetrahydrofolate cyclohydrolase (MTHFC), EC 1.5.1.15, 3.5.4.9
   10-Formyltetrahydrofolate + H+ <-> H2O + 5,10-Methenyltetrahydrofolate  (cytosol)
   Genes: 1185660.4.peg.2394 and 1185660.4.peg.2394

9. Aminomethyltransferase (FOMETRi), EC 2.1.2.10
   H2O + 5,10-Methenyltetrahydrofolate -> 5-Formyltetrahydrofolate + H+  (cytosol)
   Genes: 1185660.4.peg.3174

10. Methylenetetrahydrofolate dehydrogenase (NADP) (MTHFD), EC 1.5.1.5
   5,10-Methylenetetrahydrofolate + NADP+ <-> 5,10-Methenyltetrahydrofolate + NADPH  (cytosol)
   Genes: 1185660.4.peg.2394 and 1185660.4.peg.2394

Genes: 1185660.4.peg.1832, 1185660.4.peg.722, 1185660.4.peg.892, 1185660.4.peg.3174, 1185660.4.peg.1057, 1185660.4.peg.325, 1185660.4.peg.3594, 1185660.4.peg.2394